1,4-dihydroxy-2-naphthoate biosynthesis in Afipia massiliensis

Class: Quinol/quinone metabolism. Proteins placed by automatic annotation (unreviewed entries).

Sub-pathway: 1,4-dihydroxy-2-naphthoate from chorismate
Step 6 of 7: 1,4-dihydroxy-2-naphthoyl-CoA synthase (EC 4.1.3.36). Genes: badI (YH63_001505, A0A4V6Y1C4)
  2-succinylbenzoyl-CoA + H(+) = 1,4-dihydroxy-2-naphthoyl-CoA + H2O [RHEA:26562]
